Sucrose metabolism in Halobacillus alkaliphilus

Class: Glycan biosynthesis. Proteins placed by automatic annotation (unreviewed entries).

Other members. Genes: SAMN05216353_1783 (A0A1I2TPJ6)
